Organism: Polaribacter gangjinensis. Proteins placed by automatic annotation (unreviewed entries).

Sub-pathway: glutaryl-CoA from L-lysine
Step 6 of 6: dihydrolipoyllysine-residue succinyltransferase (EC 2.3.1.61). Genes: BTO13_09280 (A0A2S7WCV5)
  N(6)-[(R)-dihydrolipoyl]-L-lysyl-[protein] + succinyl-CoA = N(6)-[(R)-S(8)-succinyldihydrolipoyl]-L-lysyl-[protein] + CoA [RHEA:15213]

Pathway: L-lysine degradation via saccharopine pathway (amino-acid degradation) in Polaribacter gangjinensis.
